Adenosylcobalamin biosynthesis in Bradyrhizobium centrolobii

Class: Cofactor biosynthesis. Proteins placed by automatic annotation (unreviewed entries).

Sub-pathway: cob(II)yrinate a,c-diamide from precorrin-2 (aerobic route)
Step 9 of 10: hydrogenobyrinic acid a,c-diamide synthase (glutamine-hydrolyzing) (EC 6.3.5.9). Genes: cobB (AYJ54_10055, A0A176YSD7)
  hydrogenobyrinate + 2 L-glutamine + 2 ATP + 2 H2O = hydrogenobyrinate a,c-diamide + 2 L-glutamate + 2 ADP + 2 phosphate + 2 H(+) [RHEA:12544]

Sub-pathway: adenosylcobalamin from cob(II)yrinate a,c-diamide
Step 2 of 7: corrinoid adenosyltransferase (EC 2.5.1.17). Genes: AYJ54_28515 (A0A176YA57), AYJ54_09995 (A0A176YSG1)
  2 cob(II)alamin + reduced [electron-transfer flavoprotein] + 2 ATP = 2 adenosylcob(III)alamin + 2 triphosphate + oxidized [electron-transfer flavoprotein] + 3 H(+) [RHEA:28671]
  2 cob(II)yrinate a,c diamide + reduced [electron-transfer flavoprotein] + 2 ATP = 2 adenosylcob(III)yrinate a,c-diamide + 2 triphosphate + oxidized [electron-transfer flavoprotein] + 3 H(+) [RHEA:11528]
Step 5 of 7: adenosylcobinamide-phosphate guanylyltransferase (EC 2.7.7.62); adenosylcobinamide kinase (EC 2.7.1.156). Genes: AYJ54_09975 (A0A176YTQ4)
  adenosylcob(III)inamide phosphate + GTP + H(+) = adenosylcob(III)inamide-GDP + diphosphate [RHEA:22712]
  adenosylcob(III)inamide + GTP = adenosylcob(III)inamide phosphate + GDP + H(+) [RHEA:15765]
  adenosylcob(III)inamide + ATP = adenosylcob(III)inamide phosphate + ADP + H(+) [RHEA:15769]
Step 7 of 7: adenosylcobinamide-GDP ribazoletransferase (EC 2.7.8.26). Genes: cobS (AYJ54_09970, A0A176YV35)
  alpha-ribazole + adenosylcob(III)inamide-GDP = adenosylcob(III)alamin + GMP + H(+) [RHEA:16049]
  alpha-ribazole 5'-phosphate + adenosylcob(III)inamide-GDP = adenosylcob(III)alamin 5'-phosphate + GMP + H(+) [RHEA:23560]

Not placed at a step:
Member: threonine-phosphate decarboxylase (EC 4.1.1.81). Genes: AYJ54_09985 (A0A176YUZ1)
  O-phospho-L-threonine + H(+) = (R)-1-aminopropan-2-yl phosphate + CO2 [RHEA:11492]
Other members. Genes: AYJ54_10050 (A0A176YSH1), cobQ (AYJ54_09990, A0A176YTC3), AYJ54_10030 (A0A176YTR7), cobD (AYJ54_09980, A0A176YUL3), AYJ54_10035 (A0A176YUL9), cobH (AYJ54_10020, A0A176YUZ7), AYJ54_10040 (A0A176YV02), AYJ54_10025 (A0A176YV45)
